# Citrate cycle (TCA cycle) - Pigmentiphaga sp. H8
KEGG pathway pig00020
Organism: Pigmentiphaga sp. H8 (Prokaryotes > Bacteria > Betaproteobacteria > Pigmentiphaga)
Projected from a reference pathway through KEGG orthologs, so not all of it need apply to this organism.
Class: Metabolism > Carbohydrate metabolism

The citrate cycle (TCA cycle, Krebs cycle) is an important aerobic pathway for the final steps of the oxidation of carbohydrates and fatty acids. The cycle starts with acetyl-CoA, the activated form of acetate, derived from glycolysis and pyruvate oxidation for carbohydrates and from beta oxidation of fatty acids. The two-carbon acetyl group in acetyl-CoA is transferred to the four-carbon compound of oxaloacetate to form the six-carbon compound of citrate. In a series of reactions two carbons in citrate are oxidized to CO2 and the reaction pathway supplies NADH for use in the oxidative phosphorylation and other metabolic processes. The pathway also supplies important precursor metabolites including 2-oxoglutarate. At the end of the cycle the remaining four-carbon part is transformed back to oxaloacetate. According to the genome sequence data, many organisms seem to lack genes for the full cycle, but contain genes for specific segments.

## Citrate cycle (TCA cycle, Krebs cycle) (module M00009, complete in this genome)
(1) Acetyl-CoA + Oxaloacetate <=> Citrate. Citrate + CoA <=> Acetyl-CoA + H2O + Oxaloacetate (R00351, EC 2.3.3.1, 2.3.3.5). Catalysed by citrate synthase: EGT29_00550, EGT29_04430, EGT29_08050, gltA (EGT29_12805), EGT29_13180, EGT29_16810; 2-methylcitrate synthase: EGT29_19655.
(2) Citrate <=> Isocitrate. Citrate <=> cis-Aconitate + H2O (R01325, EC 4.2.1.3). Catalysed by aconitate hydratase 2 / 2-methylisocitrate dehydratase: acnB (EGT29_23740); aconitate hydratase A / 2-methylisocitrate dehydratase: acnA (EGT29_03630), acnA (EGT29_15060). Then: Isocitrate <=> cis-Aconitate + H2O (R01900, EC 4.2.1.3). Catalysed by aconitate hydratase 2 / 2-methylisocitrate dehydratase: acnB; aconitate hydratase A / 2-methylisocitrate dehydratase: acnA. Alternatively: Citrate <=> Isocitrate (R01324, EC 4.2.1.3). Catalysed by aconitate hydratase 2 / 2-methylisocitrate dehydratase: acnB; aconitate hydratase A / 2-methylisocitrate dehydratase: acnA.
(3) Isocitrate => 2-Oxoglutarate. Isocitrate + NADP+ <=> Oxalosuccinate + NADPH + H+ (R01899, EC 1.1.1.42). Catalysed by isocitrate dehydrogenase: EGT29_00080, EGT29_17520, EGT29_25865. Then: Oxalosuccinate <=> 2-Oxoglutarate + CO2 (R00268, EC 1.1.1.42). Catalysed by isocitrate dehydrogenase: EGT29_00080, EGT29_17520, EGT29_25865. Alternatively: Isocitrate + NADP+ <=> 2-Oxoglutarate + CO2 + NADPH + H+ (R00267, EC 1.1.1.42). Catalysed by isocitrate dehydrogenase: EGT29_00080, EGT29_17520, EGT29_25865.
(4) 2-Oxoglutarate + Enzyme N6-(lipoyl)lysine => [Dihydrolipoyllysine-residue succinyltransferase] S-succinyldihydrolipoyllysine. 2-Oxoglutarate + Thiamin diphosphate <=> 3-Carboxy-1-hydroxypropyl-ThPP + CO2 (R00621, EC 1.2.4.2). Catalysed by 2-oxoglutarate dehydrogenase E1 component: EGT29_12845. Then: 3-Carboxy-1-hydroxypropyl-ThPP + Enzyme N6-(lipoyl)lysine <=> [Dihydrolipoyllysine-residue succinyltransferase] S-succinyldihydrolipoyllysine + Thiamin diphosphate (R03316, EC 1.2.4.2). Catalysed by 2-oxoglutarate dehydrogenase E1 component: EGT29_12845. Alternatively: 2-Oxoglutarate + Enzyme N6-(lipoyl)lysine <=> [Dihydrolipoyllysine-residue succinyltransferase] S-succinyldihydrolipoyllysine + CO2 (R01700, EC 1.2.4.2). Catalysed by 2-oxoglutarate dehydrogenase E1 component: EGT29_12845.
(5) [Dihydrolipoyllysine-residue succinyltransferase] S-succinyldihydrolipoyllysine <=> Succinyl-CoA + Enzyme N6-(dihydrolipoyl)lysine. Succinyl-CoA + Enzyme N6-(dihydrolipoyl)lysine <=> CoA + [Dihydrolipoyllysine-residue succinyltransferase] S-succinyldihydrolipoyllysine (R02570, EC 2.3.1.61). Catalysed by 2-oxoglutarate dehydrogenase E2 component (dihydrolipoamide succinyltransferase): odhB (EGT29_12850).
(6) Enzyme N6-(dihydrolipoyl)lysine <=> Enzyme N6-(lipoyl)lysine. Enzyme N6-(dihydrolipoyl)lysine + NAD+ <=> Enzyme N6-(lipoyl)lysine + NADH + H+ (R07618, EC 1.8.1.4). Catalysed by dihydrolipoyl dehydrogenase: lpdA (EGT29_11740), lpdA (EGT29_12855).
(7) Succinyl-CoA <=> Succinate. ATP + Succinate + CoA <=> ADP + Orthophosphate + Succinyl-CoA (R00405, EC 6.2.1.5). Catalysed by succinyl-CoA synthetase alpha subunit: sucD (EGT29_20205); succinyl-CoA synthetase beta subunit: EGT29_20210.
(8) Succinate <=> Fumarate. Quinone + Succinate <=> Hydroquinone + Fumarate (R02164, EC 1.3.5.1). Catalysed by succinate dehydrogenase flavoprotein subunit: EGT29_06865, EGT29_12790; succinate dehydrogenase iron-sulfur subunit: EGT29_12795; succinate dehydrogenase cytochrome b subunit: sdhC (EGT29_12780); succinate dehydrogenase membrane anchor subunit: sdhD (EGT29_12785).
(9) Fumarate <=> (S)-Malate. (S)-Malate <=> Fumarate + H2O (R01082, EC 4.2.1.2). Catalysed by fumarate hydratase, class I: EGT29_07420; fumarate hydratase subunit alpha: EGT29_00990, EGT29_25780; fumarate hydratase subunit beta: EGT29_00985, EGT29_25785; fumarate hydratase, class II: fumC (EGT29_20845).
(10) (S)-Malate <=> Oxaloacetate. (S)-Malate + NAD+ <=> Oxaloacetate + NADH + H+ (R00342, EC 1.1.1.37). Catalysed by malate dehydrogenase: EGT29_12770.

## Pyruvate oxidation, pyruvate => acetyl-CoA (module M00307, complete in this genome)
(1) Pyruvate + Thiamin diphosphate => 2-(alpha-Hydroxyethyl)thiamine diphosphate. Pyruvate + Thiamin diphosphate <=> 2-(alpha-Hydroxyethyl)thiamine diphosphate + CO2 (R00014, EC 1.2.4.1). Catalysed by pyruvate dehydrogenase E1 component: aceE (EGT29_01140), aceE (EGT29_11730), mdeB (EGT29_13230).
(2) 2-(alpha-Hydroxyethyl)thiamine diphosphate + Enzyme N6-(lipoyl)lysine <=> [Dihydrolipoyllysine-residue acetyltransferase] S-acetyldihydrolipoyllysine + Thiamin diphosphate (R03270, EC 1.2.4.1). Catalysed by pyruvate dehydrogenase E1 component: aceE, mdeB.
(3) [Dihydrolipoyllysine-residue acetyltransferase] S-acetyldihydrolipoyllysine <=> Acetyl-CoA + Enzyme N6-(dihydrolipoyl)lysine. Acetyl-CoA + Enzyme N6-(dihydrolipoyl)lysine <=> CoA + [Dihydrolipoyllysine-residue acetyltransferase] S-acetyldihydrolipoyllysine (R02569, EC 2.3.1.12). Catalysed by pyruvate dehydrogenase E2 component (dihydrolipoyllysine-residue acetyltransferase): aceF (EGT29_11735).
  Alternative to steps 1-3: Pyruvate => Acetyl-CoA. Pyruvate + CoA + NAD+ <=> Acetyl-CoA + CO2 + NADH + H+ (R00209, EC 1.2.1.104). Catalysed by pyruvate dehydrogenase E1 component: aceE, mdeB; dihydrolipoyl dehydrogenase: lpdA; pyruvate dehydrogenase E2 component (dihydrolipoyllysine-residue acetyltransferase): aceF.
(4) Enzyme N6-(dihydrolipoyl)lysine <=> Enzyme N6-(lipoyl)lysine. Reaction R07618 (lpdA), as in step 6 of module M00009.

## Further reactions
  Oxaloacetate => Phosphoenolpyruvate. GTP + Oxaloacetate <=> GDP + Phosphoenolpyruvate + CO2 (R00431, EC 4.1.1.32). Catalysed by phosphoenolpyruvate carboxykinase (GTP): EGT29_27815.
  Oxaloacetate => Phosphoenolpyruvate. ITP + Oxaloacetate <=> IDP + Phosphoenolpyruvate + CO2 (R00726, EC 4.1.1.32). Catalysed by phosphoenolpyruvate carboxykinase (GTP): EGT29_27815.

## Modules complete in this genome
  Citrate cycle, first carbon oxidation, oxaloacetate => 2-oxoglutarate (M00010)
  Citrate cycle, second carbon oxidation, 2-oxoglutarate => oxaloacetate (M00011)
  Gluconeogenesis, oxaloacetate => fructose-6P (M00003)
  Citrate cycle (TCA cycle, Krebs cycle) (M00009)
  Pyruvate oxidation, pyruvate => acetyl-CoA (M00307)
  Methylcitrate cycle (M00982)
